Heme synthesis in Acinetobacter calcoaceticus RUH2202
Subsystem of AGORA2 Acinetobacter calcoaceticus RUH2202, a genome-scale metabolic model of Acinetobacter calcoaceticus RUH2202, version 2.01. It holds 9 reactions and 8 genes.

reaction | equation | compartment | EC | gene rule | PMID
FCLTc: Ferrochelatase, Cytosol | Fe2+ + Protoporphyrin -> 2 H+ + Protoheme | cytosol | - | HMPREF0012_RS14020 | -
HEMEOS: Heme O synthase | Farnesyl diphosphate + H2O + Protoheme -> Heme O + Diphosphate | cytosol | 2.5.1.- | HMPREF0012_RS07665 | -
G1SAT: glutamate-1-semialdehyde aminotransferase | L-Glutamate 1-semialdehyde <-> 5-Amino-4-oxopentanoate | cytosol | 5.4.3.8 | HMPREF0012_RS01055 | -
PPBNGS: Porphobilinogen Synthase | 2 5-Amino-4-oxopentanoate -> 2 H2O + H+ + Porphobilinogen | cytosol | 4.2.1.24 | HMPREF0012_RS09895 | -
HMBS: Hydroxymethylbilane Synthase | H2O + 4 Porphobilinogen -> Hydroxymethylbilane + 4 Ammonium | cytosol | 2.5.1.61, 4.3.1.8 | HMPREF0012_RS13430 | -
UPP3S: Uroporphyrinogen-Iii Synthase | Hydroxymethylbilane -> H2O + Uroporphyrinogen III | cytosol | 4.2.1.75 | HMPREF0012_RS13435 | -
UPPDC1: Uroporphyrinogen Decarboxylase (Uroporphyrinogen Iii) | 4 H+ + Uroporphyrinogen III -> 4 CO2 + Coproporphyrinogen III | cytosol | 4.1.1.37 | HMPREF0012_RS01505 | -
CPPPGO: Coproporphyrinogen Oxidase (O2 Required) | Coproporphyrinogen III + 2 H+ + O2 -> 2 CO2 + 2 H2O + Protoporphyrinogen IX | cytosol | 1.3.3.3 | HMPREF0012_RS11175 | -
UPPDC2b: uroporphyrinogen decarboxylase (uroporphyrinogen I) | UroporphyrinogenI + 4 H+ -> 4 CO2 + Coproporphyrinogen I | cytosol | 4.1.1.37 | HMPREF0012_RS01505 | -

Genes: HMPREF0012_RS11175, HMPREF0012_RS14020, HMPREF0012_RS01055, HMPREF0012_RS07665, HMPREF0012_RS13430, HMPREF0012_RS09895, HMPREF0012_RS13435, HMPREF0012_RS01505